Pyrimidine biosynthesis in Luteitalea pratensis DSM 100886

Genome GCF_001618865.1 (Acidobacteriota); 9 of 10 orthologous groups present.

- PyrB, Asparta (COG0540; Hte carbamoyltransferase, catalytic subunit): LuPra_RS03290 (WP_110169432.1, 315 aa)
- AllB, Dihydroorotase (COG0044; EC 3.5.2.3): LuPra_RS03295 (WP_110169433.1, 441 aa), LuPra_RS04535 (WP_234800723.1, 458 aa), LuPra_RS11285 (WP_110170830.1, 444 aa)
  (S)-dihydroorotate + H2O = N-carbamoyl-L-aspartate + H(+)
- PyrD, Dihydroorotate dehydrogenase (COG0167; EC 1.3.5.2): LuPra_RS03265 (WP_110169428.1, 316 aa), LuPra_RS04520 (WP_157898727.1, 417 aa), LuPra_RS20480 (WP_110172471.1, 329 aa)
  (S)-dihydroorotate + a quinone = orotate + a quinol
- PyrE, Orotate phosphoribosyltransferase (COG0461; EC 2.4.2.10): LuPra_RS03300 (WP_157898675.1, 207 aa), LuPra_RS03335 (WP_110169441.1, 193 aa)
  orotidine 5'-phosphate + diphosphate = orotate + 5-phospho-alpha-D-ribose 1-diphosphate
- PyrF, Orotidine-5'-phosphate decarboxylase (COG0284; EC 4.1.1.23): LuPra_RS03260 (WP_110169427.1, 235 aa)
  orotidine 5'-phosphate + H(+) = UMP + CO2
- Adk, Adenylate kinase (COG0563; EC 2.7.4.3): LuPra_RS24195 (WP_110174847.1, 215 aa)
  AMP + ATP = 2 ADP
- PyrH, Uridylate kinase (COG0528; EC 2.7.4.22): LuPra_RS20880 (WP_110172539.1, 238 aa)
  UMP + ATP = UDP + ADP
- Ndk, Nucleoside diphosphate kinase (COG0105; EC 2.7.4.6): LuPra_RS20695 (WP_110172507.1, 136 aa)
  (1) a ribonucleoside 5'-diphosphate + ATP = a ribonucleoside 5'-triphosphate + ADP. (2) a 2'-deoxyribonucleoside 5'-diphosphate + ATP = a 2'-deoxyribonucleoside 5'-triphosphate + ADP
- PyrG, CTP synthase (UTP-ammonia lyase) (COG0504; EC 6.3.4.2): LuPra_RS20760 (WP_110174800.1, 553 aa)
  UTP + L-glutamine + ATP + H2O = CTP + L-glutamate + ADP + phosphate + 2 H(+)
Not found in this genome: PyrC (COG0418)
